Target: Zfp7
Organism: Rattus norvegicus (translated from human by orthology)
Identifier: F1LV88

Regulation collected from pathway and interaction resources:
- Mapk3 (Mitogen-activated protein kinase 3) acts on Zfp7 [HPRD, PhosphoPoint; PMID 9155018]
- Binding partners, no direction known: LOC103694242 [HPRD, Lit-BM-17; PMID 9268371]; Tada3 [HPRD, SPIKE; PMID 16169070]